A KEGG organism pathway
Organism: Streptomyces roseirectus (Prokaryotes > Bacteria > Actinomycetota > Streptomyces)
Genes are placed on KEGG's reference pathway by orthology. The organism may not use every step.

[Genes]
secY (IAG44_15830): preprotein translocase subunit SecY [K03076]
secE (IAG44_16150): preprotein translocase subunit SecE [K03073]
secG (IAG44_30580): preprotein translocase subunit SecG [K03075]
secD (IAG44_33040): protein translocase subunit SecD [K03072]
secF (IAG44_33045): protein translocase subunit SecF [K03074]
yajC (IAG44_33035): preprotein translocase subunit YajC [K03210]
yidC (IAG44_20725): membrane protein insertase YidC [K03217]
IAG44_25770: membrane protein insertase YidC [K03217]
secA (IAG44_25045): preprotein translocase subunit SecA [K03070; EC 7.4.2.8]
ffh (IAG44_11065): signal recognition particle protein [K03106; EC 3.6.5.4]
ffs (IAG44_21645): signal recognition particle sRNA small type [K01983]
ftsY (IAG44_11095): signal recognition particle-docking protein FtsY [K03110]
IAG44_29545: ArsA family ATPase [K01551; EC 7.3.2.7, 7.3.-.-]
IAG44_18965: twin-arginine translocase TatA/TatE family subunit [K03116]
tatA (IAG44_32345): Sec-independent protein translocase subunit TatA [K03116]
tatA (IAG44_08780): Sec-independent protein translocase subunit TatA [K03116]
IAG44_13600: Sec-independent protein translocase subunit TatB [K03117]
tatC (IAG44_32350): twin-arginine translocase subunit TatC [K03118]
lepB (IAG44_11000): signal peptidase I [K03100; EC 3.4.21.89]
lepB (IAG44_11005): signal peptidase I [K03100; EC 3.4.21.89]
lepB (IAG44_11010): signal peptidase I [K03100; EC 3.4.21.89]
lepB (IAG44_11015): signal peptidase I [K03100; EC 3.4.21.89]
IAG44_29830: signal peptidase II [K03101; EC 3.4.23.36]

The pathway described above: Protein export - Streptomyces roseirectus
KEGG pathway sroi03060
Class: Genetic Information Processing > Folding, sorting and degradation
